One subsystem of panAsp_v1 (panAsp-GEM), a genome-scale metabolic model of Aspergillus oryzae: 9 reactions and 5 genes.

1. 5-oxo-L-proline amidohydrolase (ATP-hydrolysing), EC 3.5.2.9
   5-oxo-L-proline + ATP + 2 H2O <-> ADP + L-glutamate + phosphate  (cytoplasm)
   Genes: cluster_1001
   Note: Added from OtherAsp via addRxnsAndMets()

2. glutathione gamma-glutamylaminopeptidase, EC 3.4.19.13
   H2O + glutathione <-> L-cysteinylglycine + L-glutamate  (cytoplasm)
   Genes: cluster_2019
   Note: Added from OtherAsp via addRxnsAndMets()

3. (5-glutamyl)-peptide:amino-acid 5-glutamyltransferase, EC 2.3.2.2
   H2O + R-S-Glutathione <-> L-glutamate + R-S-Cysteinylglycine  (cytoplasm)
   Genes: cluster_2019
   Note: Added from OtherAsp via addRxnsAndMets()

4. glutathione:L-amino-acid 5-glutamyltransferase, EC 2.3.2.2
   glutathione + L-Amino acid <-> L-cysteinylglycine + (5-L-Glutamyl)-L-amino acid  (cytoplasm)
   Genes: cluster_2019
   Note: Added from OtherAsp via addRxnsAndMets()

5. gamma-L-glutamyl-L-cysteine:glycine ligase (ADP-forming), EC 6.3.2.3
   ATP + gamma-L-glutamyl-L-cysteine + glycine <-> ADP + phosphate + glutathione  (cytoplasm)
   Genes: cluster_9091
   Note: Added from OtherAsp via addRxnsAndMets()

6. L-ornithine carboxy-lyase (putrescine-forming), EC 4.1.1.17
   L-ornithine <-> CO2 + putrescine  (cytoplasm)
   Genes: cluster_12964
   Note: Added from OtherAsp via addRxnsAndMets()

7. OtherAsp_R08358
   Trypanothione + Dehydroascorbate <-> Ascorbate + Trypanothione disulfide  (cytoplasm)
   Note: Added from OtherAsp via addRxnsAndMets()

8. OtherAsp_R08361
   Trypanothione + Tryparedoxin disulfide <-> Trypanothione disulfide + Tryparedoxin  (cytoplasm)
   Note: Added from OtherAsp via addRxnsAndMets()

9. glutathione:NADP+ oxidoreductase, EC 1.8.1.7
   NADP(+) + 2 glutathione <-> hydrogen + NADPH + oxidized glutathione  (mitochondrion)
   Genes: cluster_8393
   Note: Added from OtherAsp via addRxnsAndMets()

Genes: cluster_1001, cluster_2019, cluster_9091, cluster_12964, cluster_8393

Subsystem: Glutathione metabolism